One subsystem of Gemmobacter-aquarius (paromita98/RECONSTRUCTION-OF-GENOME-SCALE-METABOLIC-MODEL), a genome-scale metabolic model of Paragemmobacter aquarius: 7 reactions and 3 genes.

- 2-Oxoglutarate + L-Aspartate <-> L-Glutamate + Oxaloacetate in the cytosol. L-Aspartate:2-oxoglutarate aminotransferase (EC 2.6.1.1), encoded by NZ_CP028918_1_2445599_2446780 or NZ_CP028918_1_351560_352732.
- 2-Oxoglutarate + L-Phenylalanine <-> L-Glutamate + Phenylpyruvate in the cytosol. L-Phenylalanine:2-oxoglutarate aminotransferase (EC 2.6.1.1, 2.6.1.57, 2.6.1.27), encoded by NZ_CP028918_1_2445599_2446780 or NZ_CP028918_1_351560_352732.
- 2-Oxoglutarate + L-Tyrosine <-> L-Glutamate + p-hydroxyphenylpyruvate in the cytosol. L-Tyrosine:2-oxoglutarate aminotransferase (EC 2.6.1.1), encoded by NZ_CP028918_1_2445599_2446780 or NZ_CP028918_1_351560_352732.
- 2-Oxoglutarate + L-Cysteine <-> L-Glutamate + Mercaptopyruvate in the cytosol. L-Cysteine:2-oxoglutarate aminotransferase (EC 2.6.1.1), encoded by NZ_CP028918_1_2445599_2446780 or NZ_CP028918_1_351560_352732.
- 2-Oxoglutarate + L-Cysteate <-> L-Glutamate + 3-Sulfopyruvate in the cytosol. L-Cysteate:2-oxoglutarate aminotransferase (EC 2.6.1.1), encoded by NZ_CP028918_1_2445599_2446780 or NZ_CP028918_1_351560_352732.
- 2-Oxoglutarate + 3-Sulfinoalanine <-> L-Glutamate + 3-Sulfinopyruvate in the cytosol. 3-Sulfino-L-alanine:2-oxoglutarate aminotransferase (EC 2.6.1.1), encoded by NZ_CP028918_1_2445599_2446780 or NZ_CP028918_1_351560_352732.
- 2-Oxoglutarate + (2S,4R)-2-amino-4-hydroxypentanedioate <-> L-Glutamate + (2R)-2-hydroxy-4-oxopentanedioate in the cytosol. L-erythro-4-Hydroxyglutamate:2-oxoglutarate aminotransferase (EC 2.6.1.1), encoded by NZ_CP028918_1_2445599_2446780 or NZ_CP028918_1_2468764_2468006 or NZ_CP028918_1_351560_352732.

Genes: NZ_CP028918_1_2445599_2446780, NZ_CP028918_1_351560_352732, NZ_CP028918_1_2468764_2468006

Subsystem: L-aspartate biosynthesis